Citric acid cycle in Micromonospora aurantiaca ATCC 27029
Subsystem of AGORA2 Micromonospora aurantiaca ATCC 27029, a genome-scale metabolic model of Micromonospora aurantiaca ATCC 27029, version 2.01. It holds 16 reactions and 24 genes.
Reactions are grouped by the subsystem they have in other AGORA2 strains.

1. aconitase (half-reaction A, Citrate hydro-lyase), EC 4.2.1.3
   Citrate ⇌ cis-Aconitate + Water  (cytoplasm)
   Genes: g.2745.peg.3482 and unknown gene

2. aconitase (half-reaction B, Isocitrate hydro-lyase), EC 4.2.1.3
   cis-Aconitate + Water ⇌ Isocitrate  (cytoplasm)
   Genes: g.2745.peg.3482 and unknown gene

3. Isocitrate Dehydrogenase (NADP), EC 1.1.1.42
   Isocitrate + Nicotinamide adenine dinucleotide phosphate → 2-Oxoglutarate + Carbon dioxide + Nicotinamide adenine dinucleotide phosphate - reduced  (cytoplasm)
   Genes: 644283.3.5552_7.peg or 644283.3.6196_7.peg

4. 2-oxoglutarate synthase (rev), EC 1.2.7.3
   Carbon dioxide + Reduced ferredoxin + Succinyl-CoA ⇌ 2-Oxoglutarate + Coenzyme A + Oxidized ferredoxin + proton  (cytoplasm)
   Genes: 644283.3.1575_15.peg or 644283.3.1576_14.peg

5. Citrate Lyase, EC 4.1.3.6
   Citrate → Acetate + Oxaloacetate  (cytoplasm)
   Genes: g.2745.peg.3930

6. Malate Dehydrogenase, EC 1.1.1.299, 1.1.1.37
   L-malate + Nicotinamide adenine dinucleotide ⇌ proton + Nicotinamide adenine dinucleotide - reduced + Oxaloacetate  (cytoplasm)
   Genes: 644283.3.5554_38.peg

7. ITP oxaloacetate carboxy lyase adding ITP phosphoenolpyruvate forming, irreversible
   ITP(3-) + Oxaloacetate → Carbon dioxide + IDP(3-) + Phosphoenolpyruvate  (cytoplasm)
   Genes: g.2745.peg.1588

8. Oxaloacetate synthase, reversible, EC 2.3.3.1, 2.3.3.3, 4.1.3.7
   Citrate + Coenzyme A + proton ⇌ Acetyl-CoA + Water + Oxaloacetate  (cytoplasm)
   Genes: 644283.3.5611.peg or 644283.3.5872.peg

9. succinate dehyrdogenase, EC 1.3.99.1
   Flavin adenine dinucleotide reduced + Ubiquinone-8 ⇌ Flavin adenine dinucleotide oxidized + Ubiquinol-8  (cytoplasm)
   Genes: (g.2745.peg.4733 or g.2745.peg.1805) and (g.2745.peg.1706 or g.2745.peg.4568)

10. fumarate reductase, EC 1.3.99.1
   Fumarate + Ubiquinol-8 → Ubiquinone-8 + Succinate  (cytoplasm)

11. succinate dehydrogenase
   Flavin adenine dinucleotide oxidized + Succinate → Flavin adenine dinucleotide reduced + Fumarate  (cytoplasm)
   Genes: unknown gene and (g.2745.peg.4568 or g.2745.peg.1706) and (g.2745.peg.4733 or g.2745.peg.1805)

12. Fumarase, EC 4.2.1.2
   Fumarate + Water ⇌ L-malate  (cytoplasm)
   Genes: 644283.3.2483_36.peg or 644283.3.2485_34.peg

13. malic enzyme (NAD), EC 1.1.1.38
   L-malate + Nicotinamide adenine dinucleotide → Carbon dioxide + Nicotinamide adenine dinucleotide - reduced + Pyruvate  (cytoplasm)
   Genes: g.2745.peg.4160

14. succinate dehydrogenase (irreversible), EC 1.3.5.2
   Ubiquinone-8 + Succinate → Fumarate + Ubiquinol-8  (cytoplasm)
   Genes: 644283.3.1959_28.peg or 644283.3.1960_27.peg or 644283.3.1961_30.peg or 644283.3.5483_27.peg or 644283.3.5484_28.peg

15. succinate dehydrogenase (irreversible) (menaquinone8)
   Menaquinone 8 + Succinate → Fumarate + Menaquinol 8  (cytoplasm)
   Genes: 644283.3.1959_28.peg or 644283.3.1960_27.peg or 644283.3.1961_30.peg or 644283.3.5483_27.peg or 644283.3.5484_28.peg

16. succinyl-CoA synthetase (ADP-forming), EC 6.2.1.5
   ATP + Coenzyme A + Succinate ⇌ ADP + hydrogenphosphate + Succinyl-CoA  (cytoplasm)
   Genes: 644283.3.5568_20.peg or 644283.3.5569_21.peg